Organism: Tatumella citrea DSM 13699, genome GCF_002163585.1 (Gammaproteobacteria); 3 of 6 orthologous groups of one pathway present.

- PckA, Phosphoenolpyruvate carboxykinase, ATP-dependent (COG1866; EC 4.1.1.49): A7K98_RS00320 (WP_087486786.1, 541 aa)
  oxaloacetate + ATP = phosphoenolpyruvate + ADP + CO2
- Fbp, Fructose-1,6-bisphosphatase (COG0158; EC 3.1.3.11): A7K98_RS17180 (WP_087489656.1, 335 aa)
  beta-D-fructose 1,6-bisphosphate + H2O = beta-D-fructose 6-phosphate + phosphate
- SuhB, Archaeal fructose-1,6-bisphosphatase (COG0483; EC 3.1.3.11): A7K98_RS15040 (WP_087489297.1, 267 aa)
  beta-D-fructose 1,6-bisphosphate + H2O = beta-D-fructose 6-phosphate + phosphate
Not found in this genome: PpsA (COG0574), PckG (COG1274), FbpC (COG3855)

Pathway or system: Gluconeogenesis.
